Organism: Elaeis guineensis
Source: MapMan bin assignment (PLAZA 5.0)

Genes assigned to this bin (1):
- p5.00_sc00084_p0040

MapMan bin: Protein homeostasis > ubiquitin-proteasome system > 26S proteasome > 19S regulatory particle > non-ATPase components > regulatory component RPN8
Identifier: 19.2.5.2.2.7
Parent bin: Protein homeostasis > ubiquitin-proteasome system > 26S proteasome > 19S regulatory particle > non-ATPase components
